MapMan bin: Multi-process regulation > G-protein-dependent signalling > heterotrimeric G-protein complex > component beta
Species: Avicennia marina
Database: MapMan bin assignment (PLAZA 5.0)
Identifier: 27.9.2.3
Parent bin: Multi-process regulation > G-protein-dependent signalling > heterotrimeric G-protein complex

Genes assigned to this bin (2):
- MSTRG.16803
- MSTRG.20087
